Organism: Cyclobacterium qasimii. Proteins placed by automatic annotation (unreviewed entries).

Sub-pathway: sulfite from sulfate
Step 2 of 3: adenylyl-sulfate kinase (EC 2.7.1.25). Genes: cysC (CQA01_11310, A0A512C901)
  adenosine 5'-phosphosulfate + ATP = 3'-phosphoadenylyl sulfate + ADP + H(+) [RHEA:24152]

Pathway: hydrogen sulfide biosynthesis (sulfur metabolism) in Cyclobacterium qasimii.
